MapMan bin: RNA processing > RNA modification > tRNA methylation > tRNA guanosine-methyltransferase (TRM3)
Species: Chara braunii
Database: MapMan bin assignment (PLAZA 5.0)
Identifier: 16.5.7.8
Parent bin: RNA processing > RNA modification > tRNA methylation

Genes assigned to this bin (3):
- CBR_g21115
- CBR_g21119
- CBR_g21120
